A KEGG organism pathway
Organism: Moraxella nasibovis (Prokaryotes > Bacteria > other Gammaproteobacteria > Moraxella)
Derived from the reference map by orthology, which does not show that the pathway is active here.

## Reaction sequence 1
1) UDP => dUDP. dUDP + Thioredoxin disulfide + H2O <=> Thioredoxin + UDP (R02018, EC 1.17.4.1). Catalysed by ribonucleoside-diphosphate reductase alpha chain: nrdA (LU290_04585); ribonucleoside-diphosphate reductase beta chain: nrdB (LU290_04490).
2) dUDP <=> dUTP. ATP + dUDP <=> ADP + dUTP (R02331, EC 2.7.4.6). Catalysed by nucleoside-diphosphate kinase: ndk (LU290_06615).
3) dUTP => dUMP. dUTP + H2O <=> dUMP + Diphosphate (R02100, EC 3.6.1.23). Catalysed by dUTP diphosphatase: dut (LU290_02995).
4) dUMP => dTMP. dUMP + 5,10-Methylenetetrahydrofolate <=> Dihydrofolate + dTMP (R02101, EC 2.1.1.45). Catalysed by thymidylate synthase: LU290_07965.
5) dTMP => dTDP. ATP + dTMP <=> ADP + dTDP (R02094, EC 2.7.4.9). Catalysed by dTMP kinase: tmk (LU290_00670).
6) dTDP <=> dTTP. ATP + dTDP <=> ADP + dTTP (R02093, EC 2.7.4.6). Catalysed by nucleoside-diphosphate kinase: ndk.

## Reaction sequence 2
1) UMP <=> UDP. ATP + UMP <=> ADP + UDP (R00158, EC 2.7.4.22). Catalysed by uridylate kinase: pyrH (LU290_04400).
2) UDP <=> UTP. ATP + UDP <=> ADP + UTP (R00156, EC 2.7.4.6). Catalysed by nucleoside-diphosphate kinase: ndk.
3) UTP => CTP. ATP + UTP + Ammonia <=> ADP + Orthophosphate + CTP (R00571, EC 6.3.4.2). Catalysed by CTP synthase: LU290_02335. Alternatively: ATP + UTP + L-Glutamine + H2O <=> ADP + Orthophosphate + CTP + L-Glutamate (R00573, EC 6.3.4.2). Catalysed by CTP synthase: LU290_02335.
4) CTP <=> CDP. ATP + CDP <=> ADP + CTP (R00570, EC 2.7.4.6). Catalysed by nucleoside-diphosphate kinase: ndk.

## Reaction sequence 3
1) ADP => dADP. dADP + Thioredoxin disulfide + H2O <=> Thioredoxin + ADP (R02017, EC 1.17.4.1). Catalysed by ribonucleoside-diphosphate reductase alpha chain: nrdA; ribonucleoside-diphosphate reductase beta chain: nrdB.
2) dADP => dATP. ATP + dADP <=> ADP + dATP (R01137, EC 2.7.4.6). Catalysed by nucleoside-diphosphate kinase: ndk.
3) New starting compound: GDP => dGDP. dGDP + Thioredoxin disulfide + H2O <=> GDP + Thioredoxin (R02019, EC 1.17.4.1). Catalysed by ribonucleoside-diphosphate reductase alpha chain: nrdA; ribonucleoside-diphosphate reductase beta chain: nrdB.
4) dGDP => dGTP. ATP + dGDP <=> ADP + dGTP (R01857, EC 2.7.4.6). Catalysed by nucleoside-diphosphate kinase: ndk.
5) New starting compound: CDP => dCDP. dCDP + Thioredoxin disulfide + H2O <=> Thioredoxin + CDP (R02024, EC 1.17.4.1). Catalysed by ribonucleoside-diphosphate reductase alpha chain: nrdA; ribonucleoside-diphosphate reductase beta chain: nrdB.
6) dCDP <=> dCTP. ATP + dCDP <=> ADP + dCTP (R02326, EC 2.7.4.6). Catalysed by nucleoside-diphosphate kinase: ndk.
7) New starting compound: UDP => dUDP. Reaction R02018 (nrdA, nrdB), as in step 1 of reaction sequence 1.
8) dUDP <=> dUTP. Reaction R02331 (ndk), as in step 2 of reaction sequence 1.

## Reaction sequence 4
1) L-Glutamine => Carbamoyl phosphate. 2 ATP + L-Glutamine + HCO3- + H2O <=> 2 ADP + Orthophosphate + L-Glutamate + Carbamoyl phosphate (R00575, EC 6.3.5.5). Catalysed by carbamoyl-phosphate synthase large subunit: carB (LU290_06820); carbamoyl-phosphate synthase small subunit: carA (LU290_06835).
2) Carbamoyl phosphate => N-Carbamoyl-L-aspartate. Carbamoyl phosphate + L-Aspartate <=> Orthophosphate + N-Carbamoyl-L-aspartate (R01397, EC 2.1.3.2). Catalysed by aspartate carbamoyltransferase catalytic subunit: LU290_09060.
3) N-Carbamoyl-L-aspartate <=> (S)-Dihydroorotate. (S)-Dihydroorotate + H2O <=> N-Carbamoyl-L-aspartate (R01993, EC 3.5.2.3). Catalysed by dihydroorotase: pyrC (LU290_02650), LU290_09045.
4) (S)-Dihydroorotate <=> Orotate. (S)-Dihydroorotate + Quinone <=> Orotate + Hydroquinone (R01868, EC 1.3.5.2). Catalysed by dihydroorotate dehydrogenase: LU290_05230.
5) Orotate + 5-Phospho-alpha-D-ribose 1-diphosphate <=> Orotidine 5'-phosphate. Orotidine 5'-phosphate + Diphosphate <=> Orotate + 5-Phospho-alpha-D-ribose 1-diphosphate (R01870, EC 2.4.2.10). Catalysed by orotate phosphoribosyltransferase: pyrE (LU290_01950).
6) Orotidine 5'-phosphate => UMP. Orotidine 5'-phosphate <=> UMP + CO2 (R00965, EC 4.1.1.23). Catalysed by orotidine-5'-phosphate decarboxylase: pyrF (LU290_04030).

## Further reactions
  Uracil => (Z)-3-Ureidoacrylate peracid. Uracil + Reduced FMN + Oxygen <=> (Z)-3-Ureidoacrylate peracid + FMN (R09936, EC 1.14.99.46). Catalysed by flavin reductase: LU290_06100.
  Uracil => UMP. UMP + Diphosphate <=> Uracil + 5-Phospho-alpha-D-ribose 1-diphosphate (R00966, EC 2.4.2.9). Catalysed by uracil phosphoribosyltransferase: upp (LU290_00785).
  UMP => Uridine. UMP + H2O <=> Uridine + Orthophosphate (R00963, EC 3.1.3.5). Catalysed by 5'-nucleotidase: LU290_08545.
  dUMP => dUDP. ATP + dUMP <=> ADP + dUDP (R02098, EC 2.7.4.9). Catalysed by dTMP kinase: tmk.
  dUMP => Deoxyuridine. dUMP + H2O <=> Deoxyuridine + Orthophosphate (R02102, EC 3.1.3.5). Catalysed by 5'-nucleotidase: LU290_08545.
  dTMP => Thymidine. dTMP + H2O <=> Thymidine + Orthophosphate (R01569, EC 3.1.3.5). Catalysed by 5'-nucleotidase: LU290_08545.
  dTTP => dTMP. dTTP + H2O <=> dTMP + Diphosphate (R11323, EC 3.6.1.9, 3.6.1.-). Catalysed by nucleoside triphosphate diphosphatase: mazG (LU290_10150); nucleoside triphosphate pyrophosphatase: LU290_08915.
  UTP => UMP. UTP + H2O <=> UMP + Diphosphate (R00662, EC 3.6.1.9, 3.6.1.-). Catalysed by nucleoside triphosphate diphosphatase: mazG; nucleoside triphosphate pyrophosphatase: LU290_08915.
  CTP => CMP. CTP + H2O <=> CMP + Diphosphate (R00515, EC 3.6.1.9, 3.6.1.-). Catalysed by nucleoside triphosphate diphosphatase: mazG; nucleoside triphosphate pyrophosphatase: LU290_08915.
  CMP => Cytidine. CMP + H2O <=> Cytidine + Orthophosphate (R00511, EC 3.1.3.5). Catalysed by 5'-nucleotidase: LU290_08545.
  CMP <=> CDP. ATP + CMP <=> ADP + CDP (R00512, EC 2.7.4.25). Catalysed by CMP/dCMP kinase: cmk (LU290_04005).
  dCMP => Deoxycytidine. dCMP + H2O <=> Deoxycytidine + Orthophosphate (R01664, EC 3.1.3.5). Catalysed by 5'-nucleotidase: LU290_08545.
  dCMP <=> dCDP. ATP + dCMP <=> ADP + dCDP (R01665, EC 2.7.4.25). Catalysed by CMP/dCMP kinase: cmk.
  2'-Deoxy-5-hydroxymethylcytidine-5'-diphosphate => 2'-Deoxy-5-hydroxymethylcytidine-5'-triphosphate. 2'-Deoxy-5-hydroxymethylcytidine-5'-diphosphate + ATP <=> 2'-Deoxy-5-hydroxymethylcytidine-5'-triphosphate + ADP (R00139, EC 2.7.4.6). Catalysed by nucleoside-diphosphate kinase: ndk.
  dCTP => dUTP. dCTP + H2O <=> dUTP + Ammonia (R02325, EC 3.5.4.13). Catalysed by dCTP deaminase: dcd (LU290_06330).

This pathway is Pyrimidine metabolism - Moraxella nasibovis.
KEGG pathway mnj00240
Class: Metabolism > Nucleotide metabolism

## Modules complete in this genome
  Pyrimidine ribonucleotide biosynthesis, UMP => UDP/UTP,CDP/CTP (M00052)
  Deoxyribonucleotide biosynthesis, ADP/GDP/CDP/UDP => dATP/dGTP/dCTP/dUTP (M00053)
  Pyrimidine deoxyribonucleotide biosynthesis, UDP => dTTP (M00938)
